AMP biosynthesis via de novo pathway in Maribacter cobaltidurans

Class: Purine metabolism. Proteins placed by automatic annotation (unreviewed entries).

Sub-pathway: AMP from IMP
Step 1 of 2: adenylosuccinate synthase (EC 6.3.4.4). Genes: purA (CJ263_01025, A0A223V165)
  IMP + L-aspartate + GTP = N(6)-(1,2-dicarboxyethyl)-AMP + GDP + phosphate + 2 H(+) [RHEA:15753]
Step 2 of 2: adenylosuccinate lyase (EC 4.3.2.2). Genes: CJ263_17760 (A0A223V943)
  N(6)-(1,2-dicarboxyethyl)-AMP = fumarate + AMP [RHEA:16853]
  (2S)-2-[5-amino-1-(5-phospho-beta-D-ribosyl)imidazole-4-carboxamido]succinate = 5-amino-1-(5-phospho-beta-D-ribosyl)imidazole-4-carboxamide + fumarate [RHEA:23920]
